Pathway: C5-Branched dibasic acid metabolism - Fragaria vesca (woodland strawberry)
KEGG pathway fve00660
Organism: Fragaria vesca (woodland strawberry) (Eukaryotes > Plants > Eudicots > Rose family)
Derived from the reference map by orthology, which does not show that the pathway is active here.
Class: Metabolism > Carbohydrate metabolism

## Isoleucine biosynthesis, pyruvate => 2-oxobutanoate (module M00535, partly present)
1. Pyruvate => (R)-2-Methylmalate. Reaction R07399. No gene is listed for this step.
2. (R)-2-Methylmalate <=> 2-Methylmaleate. (R)-2-Methylmalate <=> 2-Methylmaleate + H2O (R03896, EC 4.2.1.35). Catalysed by 3-isopropylmalate/(R)-2-methylmalate dehydratase large subunit: 101307683, 101307387; 3-isopropylmalate/(R)-2-methylmalate dehydratase small subunit: 101296297.
3. 2-Methylmaleate <=> D-erythro-3-Methylmalate. 2-Methylmaleate + H2O <=> D-erythro-3-Methylmalate (R03898, EC 4.2.1.35). Catalysed by 3-isopropylmalate/(R)-2-methylmalate dehydratase large subunit: 101307683, 101307387; 3-isopropylmalate/(R)-2-methylmalate dehydratase small subunit: 101296297.
4. D-erythro-3-Methylmalate <=> 2-Oxobutanoate. 2-Oxobutanoate + CO2 + NADH + H+ <=> D-erythro-3-Methylmalate + NAD+ (R00994, EC 1.1.1.85). Catalysed by 3-isopropylmalate dehydrogenase: 101300405.

## Further reactions
  Pyruvate => (S)-2-Acetolactate. (S)-2-Acetolactate + CO2 <=> 2 Pyruvate (R00226, EC 2.2.1.6). Catalysed by acetolactate synthase I/II/III large subunit: 101292251; acetolactate synthase I/III small subunit: 101315221, 101311520, 101295370.
